Mycolic acid biosynthesis - Acinetobacter sp. BHS4
KEGG pathway acie00074
Organism: Acinetobacter sp. BHS4 (Prokaryotes > Bacteria > other Gammaproteobacteria > Acinetobacter)
Projected from a reference pathway through KEGG orthologs, so not all of it need apply to this organism.
Class: Metabolism > Lipid metabolism

Mycolic acids are alpha-alkyl, beta-hydroxy long-chain fatty acids, which are essential components of the cell walls of mycobacteria and related bacteria such as Nocardia and Rhodococcus. The structures of mycolic acids are composed of a meromycolic chain and an alpha-branch. Functional groups and carbon chain lengths vary depending on the genus, species and strain levels of bacteria. Corynebacteria also synthesize mycolic acids, called corynomycolic acids, which are shorter and less modified than mycobacterial mycolic acids. In mycobacteria, the biosynthetic pathway starts with de novo synthesis and elongation of fatty acids by FAS I and FAS II, respectively. FAS II products undergo further elongation, desaturation and modification to produce meromycolic acids, while carboxylation of very-long-chain acyl-CoA further elongated by FAS I yields carboxyacyl-CoA (alpha-branch). Mycolic beta-ketoester formed by condensation of the activated meromycolic chain and the carboxylated acyl chain, upon reduction, leads to the mature mycolate, TMM (trehalose monomycolate). Mycolyltransferase (Ag85) then catalyzes the transfer of a mycolate from TMM to the cell wall arabinogalactan and to other TMMs to form mAGP and TDM (trehalose dimycolate), respectively.

## Reactions
* Acetyl-CoA => Malonyl-CoA. ATP + Acetyl-CoA + HCO3- <=> ADP + Orthophosphate + Malonyl-CoA (R00742, EC 6.4.1.2). Catalysed by acetyl-CoA/propionyl-CoA/long-chain acyl-CoA carboxylase, biotin carboxylase, biotin carboxyl carrier protein: KIP84_11240.
* Malonyl-CoA + Acyl-carrier protein => Malonyl-[acyl-carrier protein]. Malonyl-CoA + Acyl-carrier protein <=> CoA + Malonyl-[acyl-carrier protein] (R01626, EC 2.3.1.39). Catalysed by [acyl-carrier-protein] S-malonyltransferase: fabD (KIP84_14460).
* Very-long-chain acyl-CoA => Very-long-chain alpha-carboxyacyl-CoA. ATP + Very-long-chain acyl-CoA + HCO3- <=> ADP + Orthophosphate + Very-long-chain alpha-carboxyacyl-CoA (R13256, EC 6.4.1.-). Catalysed by acetyl-CoA/propionyl-CoA/long-chain acyl-CoA carboxylase, biotin carboxylase, biotin carboxyl carrier protein: KIP84_11240.
* Apo-[acyl-carrier protein] => Acyl-carrier protein. CoA + Apo-[acyl-carrier protein] <=> Adenosine 3',5'-bisphosphate + Acyl-carrier protein (R01625, EC 2.7.8.7). Catalysed by enterobactin synthetase component D / holo-[acyl-carrier protein] synthase: KIP84_05415.

## Other genes on the map
* acpP (KIP84_14450): acyl carrier protein [K02078]
* KIP84_16015: acyl carrier protein [K02078]
* KIP84_16020: acyl carrier protein [K02078]
